Pathway: Ras signaling pathway - Petaurus breviceps papuanus (sugar glider)
KEGG pathway pbrv04014
Organism: Petaurus breviceps papuanus (sugar glider) (Eukaryotes > Animals > Mammals > other Metatheria)
Projected from a reference pathway through KEGG orthologs, so not all of it need apply to this organism.
Class: Environmental Information Processing > Signal transduction

[Interactions and regulation (reference wiring, genes placed by orthology)]
  GDP binds NRAS group (NRAS, MRAS, RRAS, RRAS2).
  NF1 activates NRAS group.
  NRAS group activates RASSF1, RASSF5, TIAM1, PIK3CB group (PIK3CB, PIK3CD, PIK3CA, PIK3R2, PIK3R1, 138165020 [PIK3R1_2_3], 138165383 [PIK3R1_2_3]), AFDN, RAF1, RALGDS, RGL1, RGL2, PLCE1, RIN1 and RALBP1.
  NRAS group inhibits BRAP and RAPGEF5.
  RASSF5 activates STK4.
  RASSF1 activates STK4 and TIAM1.
  RASSF1 binds RASSF5.
  STK4 binds STK4.
  TIAM1 activates RAC1/RAC2/RAC3.
  RAC1/RAC2/RAC3 activates PAK1 group (PAK1, PAK2, PAK3, PAK4, PAK5, PAK6) and RHOA/138169606 [RHOA].
  PIK3CB group activates RAC1/RAC2/RAC3.
  PIK3CB group activates Phosphatidylinositol-3,4,5-trisphosphate.
  Phosphatidylinositol-3,4,5-trisphosphate activates TIAM1 and AKT3/AKT2/AKT1.
  AKT3/AKT2/AKT1 activates IKBKG/CHUK/IKBKB.
  AKT3/AKT2/AKT1 inhibits BAD and RALGAPA2/RALGAPA1/RALGAPB by phosphorylation.
  AKT3/AKT2/AKT1 inhibits FOXO4.
  BAD inhibits BCL2L1.
  IKBKG/CHUK/IKBKB activates NFKB1/RELA.
  RALGAPA2/RALGAPA1/RALGAPB inhibits RALA/RALB/138169898 [RALA].
  RALA/RALB/138169898 [RALA] activates MAPK8/MAPK9/MAPK10, EXOC2, PLD2/PLD1 and RALBP1.
  EXOC2 activates TBK1.
  TBK1 activates REL.
  RALBP1 activates CDC42 and RAC1/RAC2/RAC3.
  CDC42 activates MAPK8/MAPK9/MAPK10.
  FOXO4 activates FASLG.
  RGL2 activates RALA/RALB/138169898 [RALA].
  RGL1 activates RALA/RALB/138169898 [RALA].
  RALGDS activates RALA/RALB/138169898 [RALA].
  RAF1 activates MAP2K1/MAP2K2 by phosphorylation.
  MAP2K1/MAP2K2 activates MAPK3/MAPK1 by phosphorylation.
  MAPK3/MAPK1 activates PLA2G4A group (PLA2G4A, PLA2G4C, PLA2G4B, PLA2G4E, PLA2G4D, PLA2G4F, PLA2G6), CFP and ETS1/ETS2.
  RAPGEF5 activates RAP1A/RAP1B.
  BRAP inhibits KSR1/KSR2.
  PLCE1 activates Diacylglycerol and D-myo-Inositol 1,4,5-trisphosphate.
  Diacylglycerol activates PRKCA/PRKCB/PRKCG.
  RALBP1 activates ARF6.
  ARF6 activates RAC1.
  RIN1 activates ABL1/ABL2 and RAB5A/RAB5B/RAB5C.
  RASA1 group (RASA1, RASA2, RASA3, SYNGAP1, RASAL1, RASAL2, RASAL3, 138162353 [RASA4]) activates NRAS group.
  EGF group (EGF, TGFA, FGF1, FGF2, FGF16, FGF4, FGF3, FGF9, FGF5, FGF10, FGF8, FGF7, FGF6, FGF22, FGF18, FGF20, FGF17, FGF19, FGF21, FGF23, NGF, BDNF, NTF3, NTF4, INS, IGF1, IGF2, PDGFA, PDGFB, PDGFD, PDGFC, CSF1, KITLG, FLT3LG, VEGFB, PGF, VEGFC, VEGFD, ANGPT1, ANGPT2, ANGPT4, EFNA1, EFNA3, EFNA4, EFNA5, EFNA2) activates EGFR group (EGFR, FGFR1, FGFR2, FGFR3, FGFR4, NGFR, NTRK1, NTRK2, INSR, IGF1R, PDGFRA, PDGFRB, CSF1R, KIT, FLT3, FLT1, FLT4, KDR, MET, TEK, 138167165 [NGFR], 138177215 [FLT1]).
  EGFR group activates SHC1 group (SHC1, SHC2, SHC3, SHC4).
  SHC1 group binds GRB2.
  GRB2 binds GAB1/GAB2 and PTPN11/138154429 [PTPN11].
  GRB2 activates SOS2/SOS1.
  SOS2/SOS1 activates NRAS group.
  138160395 [TRBV] activates ZAP70.
  ZAP70 activates LAT.
  LAT activates PLCG1/PLCG2.
  PLCG1/PLCG2 activates Diacylglycerol.
  Diacylglycerol indirectly activates RASGRP1 group (RASGRP1, RASGRP2, RASGRP3, RASGRP4).
  RASGRP1 group activates NRAS group.
  HTR7 activates GNB1 group (GNB1, GNB5, GNG3, GNG4, GNG5, GNG7, GNG8, GNG10, GNG14, GNG12, GNG13, GNGT1, GNGT2, 138158300 [GNG11], 138164873 [GNG12]).
  HTR7 indirectly activates 3',5'-Cyclic AMP and Calcium cation.
  3',5'-Cyclic AMP activates PRKACA/PRKACB.
  PRKACA/PRKACB activates RASGRF1/RASGRF2 by phosphorylation.
  RASGRF1/RASGRF2 activates NRAS group.
  GNB1 group activates RASGRF1/RASGRF2.
  Calcium cation activates CALM2 group (CALM2, CALML6, CALM1, CALM3, CALML4, 138165891 [CALM], 138169057 [CALM]).
  CALM2 group activates RASGRF1/RASGRF2.
  GTP binds NRAS group.
  SHOC2 binds NRAS group and RAF1.
  SOS2/SOS1 activates NRAS and MRAS.
  MRAS activates RASSF5, PIK3CB group, AFDN and RAPGEF5.
  NRAS activates RASSF5, TIAM1, PIK3CB group, AFDN, RAF1, BRAP, RALGDS, PLCE1 and RIN1.
  RASGRP1 group activates NRAS.
  RASGRF1 activates NRAS, MRAS and RRAS.
  RRAS activates RASSF5, PIK3CB group, RAF1, RALGDS, PLCE1 and RALBP1.

[Genes]
  PIK3CB (138142833): phosphatidylinositol-4,5-bisphosphate 3-kinase catalytic subunit alpha/beta/delta [K00922; EC 2.7.1.153]
  PIK3CD (138154225): phosphatidylinositol-4,5-bisphosphate 3-kinase catalytic subunit alpha/beta/delta [K00922; EC 2.7.1.153]
  PIK3CA (138174464): phosphatidylinositol-4,5-bisphosphate 3-kinase catalytic subunit alpha/beta/delta [K00922; EC 2.7.1.153]
  PLD2 (138142184): phospholipase D1/2 [K01115; EC 3.1.4.4]
  PLD1 (138157778): phospholipase D1/2 [K01115; EC 3.1.4.4]
  PLCG1 (138142530): phosphatidylinositol phospholipase C, gamma-1 [K01116; EC 3.1.4.11]
  BAD (138144806): Bcl-2-antagonist of cell death [K02158]
  CALM2 (138148815): calmodulin [K02183]
  CALML6 (138153900): calmodulin [K02183]
  CALM1 (138159680): calmodulin [K02183]
  CALM3 (138161973): calmodulin [K02183]
  138165891: calmodulin [K02183]
  138169057: calmodulin [K02183]
  CALML4 (138169090): calmodulin [K02183]
  NFKB1 (138165627): nuclear factor NF-kappa-B p105 subunit [K02580]
  NGF (138162817): nerve growth factor, beta [K02582]
  NGFR (138143169): tumor necrosis factor receptor superfamily member 16 [K02583]
  138167165: tumor necrosis factor receptor superfamily member 16 [K02583]
  PIK3R2 (138143450): phosphoinositide-3-kinase regulatory subunit alpha/beta/delta [K02649]
  138165020: phosphoinositide-3-kinase regulatory subunit alpha/beta/delta [K02649]
  138165383: phosphoinositide-3-kinase regulatory subunit alpha/beta/delta [K02649]
  PIK3R1 (138167502): phosphoinositide-3-kinase regulatory subunit alpha/beta/delta [K02649]
  PRKCA (138152611): (RefSeq) protein kinase C alpha type isoform X1 [K02677; EC 2.7.11.13]
  ETS1 (138155200): C-ets-1 [K02678]
  SOS2 (138156847): son of sevenless [K03099]
  SOS1 (138177423): son of sevenless [K03099]
  NTRK1 (138176738): (RefSeq) high affinity nerve growth factor receptor [K03176; EC 2.7.10.1]
  HTR7 (138169602): 5-hydroxytryptamine receptor 7 [K04163]
  PRKACA (138157385): (RefSeq) cAMP-dependent protein kinase catalytic subunit alpha isoform X1 [K04345; EC 2.7.11.11]
  PRKACB (138166178): (RefSeq) cAMP-dependent protein kinase catalytic subunit beta isoform X1 [K04345; EC 2.7.11.11]
  GNG14 (138157430): guanine nucleotide-binding protein G(I)/G(S)/G(O) subunit gamma-12 [K04347]
  138164873: guanine nucleotide-binding protein G(I)/G(S)/G(O) subunit gamma-12 [K04347]
  GNG12 (138165248): guanine nucleotide-binding protein G(I)/G(S)/G(O) subunit gamma-12 [K04347]
  RASGRF1 (138169311): Ras-specific guanine nucleotide-releasing factor 1 [K04349]
  RASGRP1 (138175372): RAS guanyl-releasing protein 1 [K04350]
  RASA1 (138158820): Ras GTPase-activating protein 1 [K04352]
  RAP1A (138162251): Ras-related protein Rap-1A [K04353]
  BDNF (138163791): brain-derived neurotrophic factor [K04355]
  NTF3 (138175633): neurotrophin 3 [K04356]
  EGF (138170775): epidermal growth factor [K04357]
  FGF16 (138141691): fibroblast growth factor [K04358]
  FGF4 (138144706): fibroblast growth factor [K04358]
  FGF3 (138144733): fibroblast growth factor [K04358]
  FGF9 (138155531): fibroblast growth factor [K04358]
  FGF5 (138164951): fibroblast growth factor [K04358]
  FGF10 (138166852): fibroblast growth factor [K04358]
  FGF8 (138168626): fibroblast growth factor [K04358]
  FGF7 (138168974): fibroblast growth factor [K04358]
  FGF6 (138171929): fibroblast growth factor [K04358]
  FGF22 (138172174): fibroblast growth factor [K04358]
  FGF18 (138172657): fibroblast growth factor [K04358]
  FGF20 (138174521): fibroblast growth factor [K04358]
  FGF17 (138176377): fibroblast growth factor [K04358]
  PDGFA (138158718): platelet-derived growth factor subunit A [K04359]
  NTRK2 (138174816): (RefSeq) BDNF\/NT-3 growth factors receptor isoform X1 [K04360; EC 2.7.10.1]
  EGFR (138157940): (RefSeq) epidermal growth factor receptor [K04361; EC 2.7.10.1]
  FGFR1 (138152113): (RefSeq) fibroblast growth factor receptor 1 isoform X1 [K04362; EC 2.7.10.1]
  PDGFRA (138175015): (RefSeq) platelet-derived growth factor receptor alpha isoform X1 [K04363; EC 2.7.10.1]
  GRB2 (138152519): growth factor receptor-bound protein 2 [K04364]
  RAF1 (138158036): (RefSeq) RAF proto-oncogene serine\/threonine-protein kinase [K04366; EC 2.7.11.1]
  MAP2K1 (138169106): (RefSeq) dual specificity mitogen-activated protein kinase kinase 1 isoform X1 [K04368; EC 2.7.12.2]
  MAP2K2 (138160244): (RefSeq) dual specificity mitogen-activated protein kinase kinase 2 isoform X1 [K04369; EC 2.7.12.2]
  MAPK3 (138142603): (RefSeq) mitogen-activated protein kinase 3 isoform X1 [K04371; EC 2.7.11.24]
  MAPK1 (138171419): (RefSeq) mitogen-activated protein kinase 1 [K04371; EC 2.7.11.24]
  CFP (138177134): ETS domain-containing protein Elk-1 [K04375]
  FASLG (138144222): tumor necrosis factor ligand superfamily member 6 [K04389]
  RAC1 (138158739): Ras-related C3 botulinum toxin substrate 1 [K04392]
  CDC42 (138154061): cell division control protein 42 [K04393]
  PAK1 (138148300): (RefSeq) serine\/threonine-protein kinase PAK 1 isoform X1 [K04409; EC 2.7.11.1]
  PAK2 (138143756): (RefSeq) serine\/threonine-protein kinase PAK 2 [K04410; EC 2.7.11.1]
  STK4 (138149024): (RefSeq) serine\/threonine-protein kinase 4 isoform X1 [K04411]
  MAPK8 (138145585): (RefSeq) mitogen-activated protein kinase 8 isoform X1 [K04440; EC 2.7.11.24]
  MAPK9 (138153422): (RefSeq) mitogen-activated protein kinase 9 isoform X1 [K04440; EC 2.7.11.24]
  MAPK10 (138165197): (RefSeq) mitogen-activated protein kinase 10 isoform X1 [K04440; EC 2.7.11.24]
  AKT3 (138143237): (RefSeq) RAC-gamma serine\/threonine-protein kinase [K04456; EC 2.7.11.1]
  AKT2 (138154252): (RefSeq) RAC-beta serine\/threonine-protein kinase [K04456; EC 2.7.11.1]
  AKT1 (138173755): (RefSeq) RAC-alpha serine\/threonine-protein kinase isoform X1 [K04456; EC 2.7.11.1]
  CHUK (138148571): (RefSeq) inhibitor of nuclear factor kappa-B kinase subunit alpha isoform X1 [K04467; EC 2.7.11.10]
  RHOA (138167109): Ras homolog gene family, member A [K04513]
  138169606: Ras homolog gene family, member A [K04513]
  INS (138176514): insulin [K04526]
  INSR (138164361): (RefSeq) insulin receptor isoform X1 [K04527; EC 2.7.10.1]
  GNB1 (138154634): guanine nucleotide-binding protein G(I)/G(S)/G(T) subunit beta-1 [K04536]
  GNB5 (138169004): guanine nucleotide-binding protein subunit beta-5 [K04539]
  GNG3 (138144681): guanine nucleotide-binding protein G(I)/G(S)/G(O) subunit gamma-3 [K04540]
  GNG4 (138143601): guanine nucleotide-binding protein G(I)/G(S)/G(O) subunit gamma-4 [K04541]
  GNG5 (138166177): guanine nucleotide-binding protein G(I)/G(S)/G(O) subunit gamma-5 [K04542]
  GNG7 (138152994): guanine nucleotide-binding protein G(I)/G(S)/G(O) subunit gamma-7 [K04543]
  GNG8 (138161974): guanine nucleotide-binding protein G(I)/G(S)/G(O) subunit gamma-8 [K04544]
  GNG10 (138158949): guanine nucleotide-binding protein G(I)/G(S)/G(O) subunit gamma-10 [K04545]
  138158300: guanine nucleotide-binding protein G(I)/G(S)/G(O) subunit gamma-11 [K04546]
  GNG13 (138177362): guanine nucleotide-binding protein G(I)/G(S)/G(O) subunit gamma-13 [K04547]
  GNGT1 (138158487): guanine nucleotide-binding protein G(T) subunit gamma-T1 [K04548]
  GNGT2 (138143162): guanine nucleotide-binding protein G(I)/G(S)/G(O) subunit gamma-T2 [K04549]
  BCL2L1 (138150445): Bcl-2-like 1 (apoptosis regulator Bcl-X) [K04570]
  RELA (138144857): transcription factor p65 [K04735]
  IGF1R (138169220): (RefSeq) insulin-like growth factor 1 receptor [K05087; EC 2.7.10.1]
  PDGFRB (138172874): (RefSeq) platelet-derived growth factor receptor beta [K05089; EC 2.7.10.1]
  CSF1R (138172778): (RefSeq) macrophage colony-stimulating factor 1 receptor [K05090; EC 2.7.10.1]
  KIT (138175016): (RefSeq) mast\/stem cell growth factor receptor Kit isoform X1 [K05091; EC 2.7.10.1]
  FLT3 (138154692): (RefSeq) receptor-type tyrosine-protein kinase FLT3 isoform X1 [K05092; EC 2.7.10.1]
  FGFR2 (138169564): (RefSeq) fibroblast growth factor receptor 2 isoform X1 [K05093; EC 2.7.10.1]
  FGFR3 (138148491): (RefSeq) fibroblast growth factor receptor 3 isoform X1 [K05094; EC 2.7.10.1]
  FGFR4 (138153574): (RefSeq) fibroblast growth factor receptor 4 isoform X1 [K05095; EC 2.7.10.1]
  FLT1 (138155206): (RefSeq) vascular endothelial growth factor receptor 1 [K05096; EC 2.7.10.1]
  138177215: vascular endothelial growth factor receptor kdr-like isoform X1 [K05096; EC 2.7.10.1]
  FLT4 (138153564): (RefSeq) vascular endothelial growth factor receptor 3 [K05097; EC 2.7.10.1]
  KDR (138175017): (RefSeq) vascular endothelial growth factor receptor 2 isoform X1 [K05098; EC 2.7.10.1]
  MET (138176289): (RefSeq) hepatocyte growth factor receptor [K05099; EC 2.7.10.1]
  TEK (138162908): (RefSeq) angiopoietin-1 receptor [K05121; EC 2.7.10.1]
  GRIN1 (138149370): glutamate receptor ionotropic, NMDA 1 [K05208]
  GRIN2A (138159387): glutamate receptor ionotropic, NMDA 2A [K05209]
  GRIN2B (138171957): glutamate receptor ionotropic, NMDA 2B [K05210]
  TBK1 (138155514): (RefSeq) serine\/threonine-protein kinase TBK1 isoform X1 [K05410; EC 2.7.11.10]
  VEGFC (138167677): vascular endothelial growth factor C/D [K05449]
  VEGFD (138171224): vascular endothelial growth factor C/D [K05449]
  PDGFD (138155340): platelet derived growth factor C/D [K05450]
  PDGFC (138175195): platelet derived growth factor C/D [K05450]
  CSF1 (138162893): macrophage colony-stimulating factor 1 [K05453]
  FLT3LG (138173334): fms-related tyrosine kinase 3 ligand [K05454]
  IGF1 (138166749): insulin-like growth factor 1 [K05459]
  KITLG (138166669): KIT ligand [K05461]
  EFNA1 (138153800): ephrin-A [K05462]
  EFNA3 (138153805): ephrin-A [K05462]
  EFNA4 (138159664): ephrin-A [K05462]
  EFNA5 (138161325): ephrin-A [K05462]
  EFNA2 (138172298): ephrin-A [K05462]
  ANGPT1 (138155647): angiopoietin 1 [K05465]
  ANGPT2 (138144112): angiopoietin 2 [K05466]
  ANGPT4 (138150427): angiopoietin 4 [K05467]
  AFDN (138147824): afadin [K05702]
  TIAM1 (138151478): T-lymphoma invasion and metastasis-inducing protein 1 [K05731]
  PAK3 (138143912): (RefSeq) serine\/threonine-protein kinase PAK 3 isoform X1 [K05733; EC 2.7.11.1]
  PAK4 (138154089): (RefSeq) serine\/threonine-protein kinase PAK 4 isoform X1 [K05734; EC 2.7.11.1]
  PAK6 (138175255): (RefSeq) serine\/threonine-protein kinase PAK 6 [K05735; EC 2.7.11.1]
  PAK5 (138151859): (RefSeq) serine\/threonine-protein kinase PAK 5 isoform X1 [K05736; EC 2.7.11.1]
  PLCG2 (138149213): phosphatidylinositol phospholipase C, gamma-2 [K05859; EC 3.1.4.11]
  PLCE1 (138169629): phosphatidylinositol phospholipase C, epsilon [K05860; EC 3.1.4.11]
  SHC1 (138153663): SHC-transforming protein 1 [K06279]
  ABL1 (138147109): (RefSeq) tyrosine-protein kinase ABL1 isoform X1 [K06619; EC 2.7.10.2]
  IKBKB (138152084): (RefSeq) inhibitor of nuclear factor kappa-B kinase subunit beta isoform X1 [K07209; EC 2.7.11.10]
  IKBKG (138142668): (RefSeq) NF-kappa-B essential modulator isoform X1 [K07210]
  138154429: tyrosine-protein phosphatase non-receptor type 11 [K07293; EC 3.1.3.48]
  PTPN11 (138156330): tyrosine-protein phosphatase non-receptor type 11 [K07293; EC 3.1.3.48]
  ZAP70 (138175743): (RefSeq) tyrosine-protein kinase ZAP-70 [K07360; EC 2.7.10.2]
  LAT (138143152): linker for activation of T cells family member 1 [K07362]
  NRAS (138162824): GTPase NRas [K07828]
  RRAS (138173332): Ras-related protein R-Ras [K07829]
  RRAS2 (138163708): Ras-related protein R-Ras2 [K07830]
  MRAS (138142837): Ras-related protein M-Ras [K07831]
  RALA (138158257): Ras-related protein Ral-A [K07834]
  138169898: Ras-related protein Ral-A [K07834]
  RALB (138145259): Ras-related protein Ral-B [K07835]
  RAP1B (138155820): Ras-related protein Rap-1B [K07836]
  RAC2 (138156648): Ras-related C3 botulinum toxin substrate 2 [K07860]
  RAC3 (138142914): Ras-related C3 botulinum toxin substrate 3 [K07861]
  RAB5A (138161673): Ras-related protein Rab-5A [K07887]
  RAB5B (138154340): Ras-related protein Rab-5B [K07888]
  RAB5C (138145971): Ras-related protein Rab-5C [K07889]
  ARF6 (138156844): ADP-ribosylation factor 6 [K07941]
  RASSF5 (138151205): Ras association domain-containing protein 5 [K08015]
  RAPGEF5 (138161801): Rap guanine nucleotide exchange factor 5 [K08019]
  NF1 (138162565): neurofibromin 1 [K08052]
  RASA2 (138174371): Ras GTPase-activating protein 2 [K08053]
  GAB2 (138148313): GRB2-associated-binding protein 2 [K08091]
  RALGDS (138147084): ral guanine nucleotide dissociation stimulator [K08732]
  RALBP1 (138170375): RalA-binding protein 1 [K08773]
  TGFA (138146801): transforming growth factor, alpha [K08774]
  ABL2 (138144175): (RefSeq) tyrosine-protein kinase ABL2 isoform X1 [K08887; EC 2.7.10.2]
  REL (138146892): c-Rel proto-oncogene protein [K09254]
  GAB1 (138175115): GRB2-associated-binding protein 1 [K09593]
  RASSF1 (138167053): Ras association domain-containing protein 1 [K09850]
  BRAP (138156221): BRCA1-associated protein [K10632; EC 2.3.2.27]
  138160395: T-cell receptor beta chain V region [K10785]
  RASGRF2 (138158794): Ras-specific guanine nucleotide-releasing factor 2 [K12326]
  FOXO4 (138141671): forkhead box protein O4 [K12358]
  RASGRP2 (138144816): RAS guanyl-releasing protein 2 [K12361]
  RASGRP3 (138149189): RAS guanyl-releasing protein 3 [K12362]
  RASGRP4 (138154078): RAS guanyl-releasing protein 4 [K12363]
  RASA3 (138165746): Ras GTPase-activating protein 3 [K12380]
  NTF4 (138173400): neurotrophin 4 [K12457]
  IGF2 (138176515): insulin-like growth factor 2 [K13769]
  KSR1 (138162556): (RefSeq) kinase suppressor of Ras 1 isoform X1 [K14958]
  PLA2G4A (138151014): cytosolic phospholipase A2 [K16342; EC 3.1.1.4]
  PLA2G4C (138173316): cytosolic phospholipase A2 [K16342; EC 3.1.1.4]
  PLA2G4B (138175426): cytosolic phospholipase A2 [K16342; EC 3.1.1.4]
  PLA2G4E (138175432): cytosolic phospholipase A2 [K16342; EC 3.1.1.4]
  PLA2G4D (138175433): cytosolic phospholipase A2 [K16342; EC 3.1.1.4]
  PLA2G4F (138175434): cytosolic phospholipase A2 [K16342; EC 3.1.1.4]
  PLA2G6 (138156676): calcium-independent phospholipase A2 [K16343; EC 3.1.1.4]
  VEGFB (138144798): vascular endothelial growth factor B [K16858]
  PGF (138164422): placenta growth factor [K16859]
  PDGFB (138173002): platelet-derived growth factor subunit B [K17386]
  SHC2 (138172978): SHC-transforming protein 2 [K17447]
  SHC3 (138160950): SHC-transforming protein 3 [K17448]
  SHC4 (138168967): SHC-transforming protein 4 [K17449]
  138162353: Ras GTPase-activating protein 4 [K17630]
  SYNGAP1 (138150068): Ras/Rap GTPase-activating protein SynGAP [K17631]
  RASAL1 (138156195): RAS protein activator-like 1 [K17632]
  RASAL2 (138144184): RAS protein activator-like 2 [K17633]
  RASAL3 (138160311): RAS protein activator-like 3 [K17634]
  RGL1 (138150990): ral guanine nucleotide dissociation stimulator-like 1 [K17635]
  RGL2 (138150070): ral guanine nucleotide dissociation stimulator-like 2 [K17636]
  EXOC2 (138173551): exocyst complex component 2 [K17637]
  RIN1 (138144886): Ras and Rab interactor 1 [K17638]
  FGF1 (138172811): fibroblast growth factor 1 [K18496]
  FGF2 (138174562): fibroblast growth factor 2 [K18497]
  KSR2 (138156188): (RefSeq) kinase suppressor of Ras 2 [K18529; EC 2.7.11.1]
  SHOC2 (138169475): leucine-rich repeat protein SHOC2 [K19613]
  PRKCB (138175800): (RefSeq) protein kinase C beta type isoform X1 [K19662; EC 2.7.11.13]
  PRKCG (138173391): (RefSeq) protein kinase C gamma type [K19663; EC 2.7.11.13]
  ETS2 (138151484): C-ets-2 [K21932]
  FGF23 (138171869): fibroblast growth factor 23 [K22428]
  FGF21 (138173370): fibroblast growth factor 21 [K22429]
  FGF19 (138144705): fibroblast growth factor 19 [K22603]
  RALGAPA2 (138151920): Ral GTPase-activating protein subunit alpha [K25768]
  RALGAPA1 (138156817): Ral GTPase-activating protein subunit alpha [K25768]
  RALGAPB (138142506): Ral GTPase-activating protein subunit beta [K25769]
